Mycobactin biosynthesis in Micromonospora marina

Class: Siderophore biosynthesis. Proteins placed by automatic annotation (unreviewed entries).

Other members. Genes: GA0070215_103136 (A0A1C4VG48), GA0070215_11869 (A0A1C4ZL82)
